Adenosylcobalamin biosynthesis in Hominimerdicola alba SY3

Class: Cofactor biosynthesis. Proteins placed by automatic annotation (unreviewed entries).

Other members. Genes: cobD (RASY3_05515, A0A011VVT7)
